KBase model GCF_000013725.1: Pentose phosphate pathway
Organism: Methanococcoides burtonii DSM 6242
4 reactions and 4 genes.
The model file names no subsystems; reactions are grouped by the subsystem or pathway that their identifiers have in BiGG, VMH, KEGG or MetaCyc, so a group may be only a fragment of its pathway.

1. D-ribose-5-phosphate aldose-ketose-isomerase, EC 5.3.1.6
   ribose-5-phosphate ⇌ D-Ribulose5-phosphate  (cytosol)
   Genes: rpiA
   KEGG R01056

2. D-arabino-hex-3-ulose-6-phosphate formaldehyde-lyase (D-ribulose-5-phosphate-forming), EC 4.1.2.43
   Formaldehyde + D-Ribulose5-phosphate ⇌ D-arabino-6-Phospho-hex-3-ulose  (cytosol)
   Genes: hxlA and MBUR_RS10320
   KEGG R05338

3. ATP:D-ribose-5-phosphate diphosphotransferase, EC 2.7.6.1
   ATP + ribose-5-phosphate ⇌ AMP + H+ + PRPP  (cytosol)
   Genes: MBUR_RS09715
   KEGG R01049

4. sedoheptulose-7-phosphate:D-glyceraldehyde-3-phosphate glyceronetransferase, EC 2.2.1.2
   D-fructose-6-phosphate + D-Erythrose4-phosphate → Glyceraldehyde3-phosphate + Sedoheptulose7-phosphate  (cytosol)
   KEGG R08575